A KEGG organism pathway
Organism: Macrobrachium rosenbergii (giant freshwater prawn) (Eukaryotes > Animals > other Arthropods > Crustaceans)
The steps and any description are KEGG's general ones. This genome's genes are matched to them by orthology.
Only part of this genome's gene assignments is listed here.

## Genes
- 136853466: elongation factor 1-alpha-like [K03231]
- 136853467: elongation factor 1-alpha-like [K03231]
- Nmd3 (136834319): 60S ribosomal export protein NMD3 [K07562]
- 136855506: nucleoprotein TPR [K09291]
- lwr (136842447): ubiquitin-conjugating enzyme E2 I [K10577]
- 136838292: spliceosome RNA helicase DDX39B [K12812; EC 5.6.2.7]
- 136853077: spliceosome RNA helicase DDX39B [K12812; EC 5.6.2.7]
- tsu (136855484): RNA-binding protein 8A [K12876]
- mago (136826708): protein mago nashi [K12877]
- Hpr1 (136825803): THO complex subunit 1 [K12878]
- tho2 (136830013): THO complex subunit 2 [K12879]
- tex (136844354): THO complex subunit 3 [K12880]
- Cbp80 (136853970): nuclear cap-binding protein subunit 1 [K12882]
- 136826812: eukaryotic initiation factor 4A-III [K13025; EC 5.6.2.7]
- Snup (136856641): snurportin-1 [K13151]
- thoc5 (136834058): THO complex subunit 5 [K13174]
- thoc6 (136854114): THO complex subunit 6 [K13175]
- 136832615: THO complex subunit 7 [K13176]
- Sec13 (136829243): protein transport protein SEC13 [K14004]
- Nxt1 (136853507): NTF2-related export protein 1/2 [K14285]
- 136847344: exportin-T [K14288]
- Ranbp21 (136847190): exportin-5 [K14289]
- emb (136837033): exportin-1 [K14290]
- Phax (136833349): phosphorylated adapter RNA export protein [K14291]
- Fs(2)Ket (136855529): importin subunit beta-1 [K14293]
- Pym (136846615): partner of Y14 and mago [K14294]
- Nup50 (136855799): nuclear pore complex protein Nup50 [K14295]
- 136836383: nuclear pore complex protein Nup153 [K14296]
- Nup98-96 (136853625): nuclear pore complex protein Nup98-Nup96 [K14297]
- Nup44A (136854571): nucleoporin SEH1 [K14299]
- Nup133 (136828872): nuclear pore complex protein Nup133 [K14300]
- Nup107 (136829344): nuclear pore complex protein Nup107 [K14301]
- Nup37 (136848552): nuclear pore complex protein Nup37 [K14302]
- Nup160 (136854982): nuclear pore complex protein Nup160 [K14303]
- Nup75 (136841448): nuclear pore complex protein Nup85 [K14304]
- Nup43 (136832769): nuclear pore complex protein Nup43 [K14305]
- Nup62 (136836334): nuclear pore complex protein Nup62 [K14306]
- 136829499: nucleoporin p58/p45 [K14307]
- 136847657: nuclear pore complex protein Nup54 [K14308]
- 136846722: nuclear pore complex protein Nup93 [K14309]
- Nup205 (136855632): nuclear pore complex protein Nup205 [K14310]
- Nup154 (136832518): nuclear pore complex protein Nup155 [K14312]
- Nup35 (136831195): nuclear pore complex protein Nup53 [K14313]
- Gp210 (136825809): nuclear pore complex protein Nup210 [K14314]
- Ndc1 (136842653): nucleoporin NDC1 [K14315]
- mbo (136841673): nuclear pore complex protein Nup88 [K14318]
- RanGAP (136832233): Ran GTPase-activating protein 1 [K14319]
- 136833236: aladin [K14320]
- 136854091: protein CASC3 [K14323]
- Bin1 (136842713): histone deacetylase complex subunit SAP18 [K14324]
- 136845783: RNA-binding protein with serine-rich domain 1 [K14325]
- Upf1 (136843679): (RefSeq) regulator of nonsense transcripts 1 isoform X1 [K14326; EC 5.6.2.5, 5.6.2.3]
- Upf2 (136828167): regulator of nonsense transcripts 2 [K14327]
- 136853660: regulator of nonsense transcripts 3 [K14328]
- Kap-alpha1 (136831492): importin subunit alpha-6/7 [K15042]
- 136849118: importin subunit alpha-6/7 [K15042]
- Pen (136836471): importin subunit alpha-1/8 [K15043]
- 136836682: transportin-3 [K15436]
- 136840679: exportin-2 (importin alpha re-exporter) [K18423]
- Ranbp16 (136843918): exportin-7 [K18460]
- Dbp80 (136838131): (RefSeq) DEAD-box helicase Dbp80 [K18655; EC 5.6.2.7]
- Tnpo (136831314): transportin-1 [K18752]
- 136829487: importin-4 [K20221]
- Karybeta3 (136829535): importin-5 [K20222]
- msk (136852485): importin-7 [K20223]
- Ipo9 (136830117): importin-9 [K20224]
- Kr-h2 (136844981): transmembrane protein 33 [K20724]
- 136838819: importin subunit alpha-4/3 [K23583]
- Kap-alpha3 (136840077): importin subunit alpha-4/3 [K23583]
- Impbeta11 (136854135): importin-11 [K25201]
- 136835510: exportin-4 [K25203]
- ebo (136856396): exportin-6 [K25204]

The pathway described above: Nucleocytoplasmic transport - Macrobrachium rosenbergii (giant freshwater prawn)
KEGG pathway mrj03013
Class: Genetic Information Processing > Translation
